Glycogen biosynthesis in Gimesia panareensis

Class: Glycan biosynthesis. Proteins placed by automatic annotation (unreviewed entries).

Member: glucose-1-phosphate adenylyltransferase (EC 2.7.7.27). Genes: glgC_1 (Enr10x_43220, A0A517QBH2)
  alpha-D-glucose 1-phosphate + ATP + H(+) = ADP-alpha-D-glucose + diphosphate [RHEA:12120]
Member: starch synthase (EC 2.4.1.21). Genes: glgA (Enr10x_43120, A0A517QBG3)
  [(1->4)-alpha-D-glucosyl](n) + ADP-alpha-D-glucose = [(1->4)-alpha-D-glucosyl](n+1) + ADP + H(+) [RHEA:18189]
Other members. Genes: glgB (Enr10x_25130, A0A517Q6H0), glgC_2 (Enr10x_47200, A0A518ACE9)
